EMBL GEMs Sphingopyxis baekryungensis DSM 16222: Transport
Organism: Sphingopyxis baekryungensis DSM 16222
41 reactions and 18 genes.
The model file names no subsystems; reactions are grouped by the subsystem or pathway that their identifiers have in BiGG, VMH, KEGG or MetaCyc, so a group may be only a fragment of its pathway.

reaction | equation | compartment | EC | gene rule | PMID
6 Phospho D gluconate transport inout via proton symport | H+ [extracellular space] + 6-Phospho-D-gluconate [extracellular space] <=> 6-Phospho-D-gluconate [cytosol] + H+ [cytosol] | several | - | - | -
L arabinitol transport via passive diffusion | L Arabinitol [extracellular space] <=> L Arabinitol [cytosol] | several | - | - | -
L-arabinose transport via proton symport | L-Arabinose [extracellular space] + H+ [extracellular space] <=> L-Arabinose [cytosol] + H+ [cytosol] | several | - | - | -
Beta Alanine transport in via proton symport | Beta-Alanine [extracellular space] + H+ [extracellular space] => Beta-Alanine [cytosol] + H+ [cytosol] | several | - | - | -
Cadmium transport out via ABC system | ATP [cytosol] + Cadmium [cytosol] + H2O [cytosol] => ADP [cytosol] + H+ [cytosol] + Phosphate [cytosol] + Cadmium [extracellular space] | several | 3.6.3.46 | WP_022674291.1 | -
Cadminum transport out via antiport | Cadmium [cytosol] + H+ [extracellular space] + Potassium [extracellular space] => H+ [cytosol] + Potassium [cytosol] + Cadmium [extracellular space] | several | - | WP_022672207.1 | -
Citrate transport in via Ni complex | Citrate [extracellular space] + H+ [extracellular space] + Nickel [extracellular space] => Citrate [cytosol] + H+ [cytosol] + Nickel [cytosol] | several | - | - | -
Citrate transport in via Co complex | Citrate [extracellular space] + Co2+ [extracellular space] + H+ [extracellular space] => Citrate [cytosol] + Co2+ [cytosol] + H+ [cytosol] | several | - | - | -
Copper export via ATPase | ATP [cytosol] + Cu2+ [cytosol] + H2O [cytosol] => ADP [cytosol] + H+ [cytosol] + Phosphate [cytosol] + Cu2+ [extracellular space] | several | 3.6.3.4 | WP_022674294.1 | -
L cystine transport via ABC system | ATP [cytosol] + H2O [cytosol] + L-Cystathionine [extracellular space] => ADP [cytosol] + L-Cystathionine [cytosol] + H+ [cytosol] + Phosphate [cytosol] | several | - | - | -
Cytidine transport in via proton symport | Cytidine [extracellular space] + H+ [extracellular space] => Cytidine [cytosol] + H+ [cytosol] | several | - | WP_022673297.1 | -
Diacetyl transport out via proton antiport | H+ [extracellular space] + Diacetyl [cytosol] => H+ [cytosol] + Diacetyl [extracellular space] | several | - | - | -
D-alanine transport via proton symport | D-Alanine [extracellular space] + H+ [extracellular space] <=> D-Alanine [cytosol] + H+ [cytosol] | several | - | WP_022674172.1 | -
Dextrin transport in via proton symport | H+ [extracellular space] + Dextrin [extracellular space] => H+ [cytosol] + Dextrin [cytosol] | several | - | - | -
Dihydroxyacetone transport via facilitated diffusion | Dihydroxyacetone [extracellular space] <=> Dihydroxyacetone [cytosol] | several | - | - | -
D-serine transport via proton symport | H+ [extracellular space] + D-Serine [extracellular space] <=> H+ [cytosol] + D-Serine [cytosol] | several | - | WP_022674172.1 | -
D-fructose transport via PEP:Pyr PTS | Phosphoenolpyruvate [cytosol] + D-Fructose [extracellular space] => D-Fructose 1-phosphate [cytosol] + Pyruvate [cytosol] | several | - | WP_028971176.1 or (WP_022672595.1 and WP_022674133.1 and WP_028971176.1) | -
Glucose 1 phosphate transport via phosphate antiport | 2 Phosphate [cytosol] + D-Glucose 1-phosphate [extracellular space] => D-Glucose 1-phosphate [cytosol] + 2 Phosphate [extracellular space] | several | - | - | -
D galactose transport in via proton symport | D-Galactose [extracellular space] + H+ [extracellular space] => D-Galactose [cytosol] + H+ [cytosol] | several | - | WP_028971027.1 | -
D-gluconate transport via proton symport, reversible | D-Gluconate [extracellular space] + H+ [extracellular space] <=> D-Gluconate [cytosol] + H+ [cytosol] | several | - | - | -
L glutamate transport via proton symport  reversible | L-Glutamate [extracellular space] + H+ [extracellular space] <=> L-Glutamate [cytosol] + H+ [cytosol] | several | - | WP_022674249.1 | -
Na+/glutamate symport | L-Glutamate [extracellular space] + Sodium [extracellular space] => L-Glutamate [cytosol] + Sodium [cytosol] | several | - | WP_022674249.1 | -
Glycine betaine transport via proton symport, reversible | Glycine betaine [extracellular space] + H+ [extracellular space] <=> Glycine betaine [cytosol] + H+ [cytosol] | several | - | WP_022671900.1 | -
Hexadecanoate transport via proton symport | H+ [periplasm] + Hexadecanoate (n-C16:0) [periplasm] => H+ [cytosol] + Hexadecanoate (n-C16:0) [cytosol] | several | - | WP_022671747.1 | -
Mercury transport | Hg2+ [extracellular space] <=> Hg2+ [cytosol] | several | - | - | -
Ydroxyphenylacetate transport in via proton symporter | H+ [extracellular space] + 4-Hydroxyphenylacetate [extracellular space] <=> H+ [cytosol] + 4-Hydroxyphenylacetate [cytosol] | several | - | - | -
Indoleacetaldehyde transport  extracellular | Indole 3 acetaldehyde [cytosol] <=> Indole 3 acetaldehyde [extracellular space] | several | - | - | -
L-leucine transport in via sodium symport | L-Leucine [periplasm] + Sodium [periplasm] <=> L-Leucine [cytosol] + Sodium [cytosol] | several | - | - | -
MALTHPabc | ATP [cytosol] + H2O [cytosol] + Maltoheptaose [extracellular space] => ADP [cytosol] + H+ [cytosol] + Maltoheptaose [cytosol] + Phosphate [cytosol] | several | - | - | -
MAN1P transport inout via proton symport | H+ [extracellular space] + D-Mannose 1-phosphate [extracellular space] <=> H+ [cytosol] + D-Mannose 1-phosphate [cytosol] | several | - | - | -
Magnesium transport in/out via permease (no H+) | Magnesium [extracellular space] => Magnesium [cytosol] | several | - | WP_022671801.1 | -
Manganese transport in via proton symport | H+ [extracellular space] + Mn2+ [extracellular space] => H+ [cytosol] + Mn2+ [cytosol] | several | - | WP_051137215.1 | -
Phosphate transport via ABC system | ATP [cytosol] + H2O [cytosol] + Phosphate [extracellular space] => ADP [cytosol] + H+ [cytosol] + 2 Phosphate [cytosol] | several | 3.6.3.27 | WP_033317504.1 | -
SKMt2 | H+ [extracellular space] + Shikimate [extracellular space] <=> H+ [cytosol] + Shikimate [cytosol] | several | - | WP_022671899.1 | -
Sulfate transport in via proton symport | H+ [extracellular space] + Sulfate [extracellular space] => H+ [cytosol] + Sulfate [cytosol] | several | - | WP_022672696.1 or WP_051137298.1 | -
Sulfur diffusion | Sulfur [extracellular space] <=> Sulfur [cytosol] | several | - | none (spontaneous) | -
Sulfate transport via ABC system | ATP [cytosol] + H2O [cytosol] + Sulfate [extracellular space] => ADP [cytosol] + H+ [cytosol] + Phosphate [cytosol] + Sulfate [cytosol] | several | 3.6.3.25 | WP_051137298.1 | -
Thymidine transport in via proton symport | H+ [extracellular space] + Thymidine [extracellular space] => H+ [cytosol] + Thymidine [cytosol] | several | - | WP_022673297.1 | -
Trehalose transport via PEP:Pyr PTS | Phosphoenolpyruvate [cytosol] + Trehalose [extracellular space] => Pyruvate [cytosol] + Alpha,alpha'-Trehalose 6-phosphate [cytosol] | several | 2.7.1.69 | - | -
Thiosulfate transport via ABC system | ATP [cytosol] + H2O [cytosol] + Thiosulfate [extracellular space] => ADP [cytosol] + H+ [cytosol] + Phosphate [cytosol] + Thiosulfate [cytosol] | several | 3.6.3.25 | WP_051137298.1 | -
Zinc transport out via antiport | Zinc [cytosol] + H+ [extracellular space] + Potassium [extracellular space] => H+ [cytosol] + Potassium [cytosol] + Zinc [extracellular space] | several | - | WP_022672207.1 | -